MapMan bin: Protein biosynthesis > translation elongation > eEF1B eEF1A-GDP-recycling complex
Species: Cyanidioschyzon merolae
Database: MapMan bin assignment (Mercator4 X4, Ensembl Plants 39)
Identifier: 17.4.2
Parent bin: Protein biosynthesis > translation elongation
Child terms with annotated genes: Protein biosynthesis > translation elongation > eEF1B eEF1A-GDP-recycling complex > eEF1B-beta/-delta component (1); Protein biosynthesis > translation elongation > eEF1B eEF1A-GDP-recycling complex > eEF1B-gamma component (1)

Protein biosynthesis > translation elongation > eEF1B eEF1A-GDP-recycling complex > eEF1B-beta/-delta component (1):
- CYME_CME120C (eukaryotic translation elongation factor 1 beta)

Protein biosynthesis > translation elongation > eEF1B eEF1A-GDP-recycling complex > eEF1B-gamma component (1):
CYME_CMM003C
